Glycolysis in Alloalcanivorax dieselolei B5

Genome GCF_000300005.1 (Gammaproteobacteria); 10 of 18 orthologous groups present.

- Pgi, Glucose-6-phosphate isomerase (COG0166; EC 5.3.1.9): B5T_RS08570 (WP_014994098.1, 547 aa)
- OxdD, Oxalate decarboxylase/archaeal phosphoglucose isomerase (COG2140; EC 5.3.1.9): B5T_RS04345 (WP_014993249.1, 132 aa)
- PfkA, 6-phosphofructokinase, ATP- or PPi-dependent (COG0205; EC 2.7.1.11;EC 2.7.1.90): B5T_RS05145 (WP_014993408.1, 420 aa)
- RbsK, 6-phosphofructokinase, ribokinase family (COG0524; EC 2.7.1.11): B5T_RS19005 (WP_014996145.1, 334 aa)
- Fba, Fructose bisphosphate aldolase, class II (COG0191; EC 4.1.2.13): B5T_RS01315 (WP_014992634.1, 354 aa)
- TpiA, Triosephosphate isomerase (COG0149; EC 5.3.1.1): B5T_RS19170 (WP_014996175.1, 249 aa)
- GapA, Glyceraldehyde-3-phosphate dehydrogenase (COG0057; EC 1.2.1.12): B5T_RS01305 (WP_014992632.1, 338 aa), B5T_RS09025 (WP_014994186.1, 483 aa)
- Pgk, 3-phosphoglycerate kinase (COG0126; EC 2.7.2.3): B5T_RS01310 (WP_014992633.1, 387 aa)
- GpmA, Phosphoglycerate mutase, BPG-dependent (COG0588; EC 5.4.2.11): B5T_RS14815 (WP_014995334.1, 248 aa)
- Eno, Enolase (COG0148; EC 4.2.1.11): B5T_RS09540 (WP_014994289.1, 429 aa)
Not found in this genome: Glk (COG0837), Hxk (COG5026), Pfk2 (COG4809), Fba1 (COG3588), FbaB (COG1830), GpmI (COG0696), ApgM (COG3635), PykF (COG0469)
